Protoheme biosynthesis in Actinokineospora cianjurensis

Class: Porphyrin-containing compound metabolism. Proteins placed by automatic annotation (unreviewed entries).

Member: coproporphyrinogen III oxidase (coproporphyrin-forming) (EC 1.3.3.15). Genes: CLV68_2180 (A0A421BBB5)
  coproporphyrinogen III + 3 O2 = coproporphyrin III + 3 H2O2 [RHEA:43436]
Member: coproporphyrin ferrochelatase (EC 4.99.1.9). Genes: cpfC (CLV68_3871, A0A421B4U9)
  Fe-coproporphyrin III + 2 H(+) = coproporphyrin III + Fe(2+) [RHEA:49572]
